Pathway: Pentose and glucuronate interconversions - Dromaius novaehollandiae (emu)
KEGG pathway dne00040
Organism: Dromaius novaehollandiae (emu) (Eukaryotes > Animals > Birds > Palaeognathae)
Derived from the reference map by orthology, which does not show that the pathway is active here.
Class: Metabolism > Carbohydrate metabolism

Glucuronate pathway (uronate pathway) (module M00014, complete in this genome):
1. UDP-glucose <=> UDP-glucuronate. UDP-glucose + H2O + 2 NAD+ <=> UDP-glucuronate + 2 NADH + 2 H+ (R00286, EC 1.1.1.22). Catalysed by UDPglucose 6-dehydrogenase: UGDH (112979478), 112986309.
2. UDP-glucuronate <=> beta-D-Glucuronoside. UDP-glucuronate + ROH <=> UDP + beta-D-Glucuronoside (R01383, EC 2.4.1.17). Catalysed by glucuronosyltransferase: 112986625, 112988238, 112988239.
3. beta-D-Glucuronoside => D-Glucuronate. H2O + beta-D-Glucuronoside <=> D-Glucuronate + Alcohol (R01478, EC 3.2.1.31). Catalysed by beta-glucuronidase: GUSB (112987376); klotho: KL (112988346).
4. D-Glucuronate <=> L-Gulonate. L-Gulonate + NADP+ <=> D-Glucuronate + NADPH + H+ (R01481, EC 1.1.1.2). Catalysed by alcohol dehydrogenase (NADP+): AKR1A1 (112985515).
5. L-Gulonate <=> 3-Dehydro-L-gulonate. L-Gulonate + NAD+ <=> 3-Dehydro-L-gulonate + NADH + H+ (R02640, EC 1.1.1.45). Catalysed by L-gulonate 3-dehydrogenase: CRYL1 (112990415).
6. 3-Dehydro-L-gulonate <=> L-Xylulose. Reaction R01905. No gene is listed for this step.
7. L-Xylulose <=> Xylitol. Xylitol + NADP+ <=> L-Xylulose + NADPH + H+ (R01904, EC 1.1.1.10). Catalysed by L-xylulose reductase: DCXR (112990978).
8. Xylitol <=> D-Xylulose. Xylitol + NAD+ <=> D-Xylulose + NADH + H+ (R01896, EC 1.1.1.14). Catalysed by L-iditol 2-dehydrogenase: SORD (112992757).
9. D-Xylulose <=> D-Xylulose 5-phosphate. ATP + D-Xylulose <=> ADP + D-Xylulose 5-phosphate (R01639, EC 2.7.1.17). Catalysed by xylulokinase: XYLB (112981298).

Further reactions:
- D-Glucose 1-phosphate => UDP-glucose. UTP + D-Glucose 1-phosphate <=> Diphosphate + UDP-glucose (R00289, EC 2.7.7.9). Catalysed by UTP--glucose-1-phosphate uridylyltransferase: UGP2 (112989399).
- Xylitol <=> D-Xylose. Xylitol + NADP+ <=> D-Xylose + NADPH + H+ (R01431, EC 1.1.1.21). Catalysed by aldehyde reductase: 112993398, 112993399, 112993400, 112993401, 112993407.
- D-Ribulose 5-phosphate <=> D-Xylulose 5-phosphate (R01529, EC 5.1.3.1). Catalysed by ribulose-phosphate 3-epimerase: RPE (112994015).
- D-Ribulose <=> D-Ribulose 5-phosphate. ATP + D-Ribulose <=> ADP + D-Ribulose 5-phosphate (R01526, EC 2.7.1.47). Catalysed by D-ribulokinase: FGGY (112986028).
- L-Arabitol <=> L-Arabinose. L-Arabitol + NAD+ <=> L-Arabinose + NADH + H+ (R01758, EC 1.1.1.21). Catalysed by aldehyde reductase: 112993398, 112993399, 112993400, 112993401, 112993407.
- L-Arabitol <=> L-Arabinose. L-Arabitol + NADP+ <=> L-Arabinose + NADPH + H+ (R01759, EC 1.1.1.21). Catalysed by aldehyde reductase: 112993398, 112993399, 112993400, 112993401, 112993407.
- D-Ribitol 5-phosphate <=> CDP-ribitol. CTP + D-Ribitol 5-phosphate <=> Diphosphate + CDP-ribitol (R02921, EC 2.7.7.40). Catalysed by D-ribitol-5-phosphate cytidylyltransferase: CRPPA (112986040).

Modules complete in this genome:
- Ascorbate biosynthesis, animals, glucose-1P => ascorbate (M00129)
- Glucuronate pathway (uronate pathway) (M00014)
